One subsystem of EMBL GEMs Brachybacterium muris UCD AY4, a genome-scale metabolic model of Brachybacterium muris UCD AY4: 3 reactions and 2 genes.
The model file names no subsystems; reactions are grouped by the subsystem or pathway that their identifiers have in BiGG, VMH, KEGG or MetaCyc, so a group may be only a fragment of its pathway.

- NAD+ + R Acetoin → H+ + NADH + Diacetyl in the cytosol. Acetoin dehydrogenase (EC 1.1.1.303), encoded by WP_017824438.1.
- NADP+ + R Acetoin → H+ + NADPH + Diacetyl in the cytosol. Acetoin dehydrogenase, encoded by WP_017824438.1.
- CO2 + H2O ⇌ H+ + Bicarbonate in the cytosol. HCO3 equilibration reaction (EC 4.2.1.1), encoded by WP_017824494.1 (can also be spontaneous).

Genes: WP_017824438.1, WP_017824494.1

Subsystem: Butanoate metabolism